Organism: Mus musculus
Source: Rat Genome Database Pathway Ontology annotations
Evidence codes: IEA electronic annotation; ISO sequence orthology

Genes annotated directly (10):
- Grin2a (glutamate receptor, ionotropic, NMDA2A (epsilon 1)): IEA from KEGG; ISO PMID:16904707; ISO PMID:17655746
- Kcnd2 (potassium voltage-gated channel, Shal-related family, member 2): ISO PMID:16141270
- Lnpep (leucyl/cystinyl aminopeptidase): ISO PMID:11282364
- Ptk2 (PTK2 protein tyrosine kinase 2): ISO PMID:12764094
- Kcnd3 (potassium voltage-gated channel, Shal-related family, member 3): ISO PMID:16141270
- Grin2b (glutamate receptor, ionotropic, NMDA2B (epsilon 2)): IEA from KEGG; ISO PMID:16904707; ISO PMID:17655746
- Egr1 (early growth response 1): ISO PMID:16930406
- Kcnd1 (potassium voltage-gated channel, Shal-related family, member 1): ISO PMID:16141270
- Grik1 (glutamate receptor, ionotropic, kainate 1): ISO PMID:10580501
- Agt (angiotensinogen): ISO PMID:11282364

Genes annotated directly: IEA from KEGG (66):
- Prkcb (protein kinase C, beta)
- Ppp1cc (protein phosphatase 1 catalytic subunit gamma)
- Kras (Kras proto-oncogene, GTPase)
- Ppp1ca (protein phosphatase 1 catalytic subunit alpha)
- Ep300 (E1A binding protein p300)
- Prkaca (protein kinase, cAMP dependent, catalytic, alpha)
- Itpr1 (inositol 1,4,5-trisphosphate receptor 1)
- Adcy8 (adenylate cyclase 8)
- Rapgef3 (Rap guanine nucleotide exchange factor (GEF) 3)
- Ppp3cc (protein phosphatase 3, catalytic subunit, gamma isoform)
- Itpr3 (inositol 1,4,5-triphosphate receptor 3)
- Prkacb (protein kinase, cAMP dependent, catalytic, beta)
- Ppp3cb (protein phosphatase 3, catalytic subunit, beta isoform)
- Plcb2 (phospholipase C, beta 2)
- Mapk3 (mitogen-activated protein kinase 3)
- Grin1 (glutamate receptor, ionotropic, NMDA1 (zeta 1))
- Atf4 (activating transcription factor 4)
- Calm4 (calmodulin 4)
- Rps6ka1 (ribosomal protein S6 kinase A1)
- Nras (Nras proto-oncogene, GTPase)
- Gria2 (glutamate receptor, ionotropic, AMPA2 (alpha 2))
- Braf (B-Raf proto-oncogene, serine/threonine kinase)
- Calm2 (calmodulin 2)
- Rap1b (RAS related protein 1b)
- Rps6ka2 (ribosomal protein S6 kinase A2)
- Adcy1 (adenylate cyclase 1)
- Grin2d (glutamate receptor, ionotropic, NMDA2D (epsilon 4))
- Grm1 (glutamate receptor, metabotropic 1)
- Mapk1 (mitogen-activated protein kinase 1)
- Hras (Hras proto-oncogene, GTPase)
- Calm3 (calmodulin 3)
- Araf (Araf proto-oncogene, serine/threonine kinase)
- Plcb3 (phospholipase C, beta 3)
- Gnaq (guanine nucleotide binding protein, alpha q polypeptide)
- Grm5 (glutamate receptor, metabotropic 5)
- Calml3 (calmodulin-like 3)
- Camk4 (calcium/calmodulin-dependent protein kinase IV)
- Chp1 (calcineurin-like EF hand protein 1)
- Ppp1r12a (protein phosphatase 1, regulatory subunit 12A)
- Chp2 (calcineurin-like EF hand protein 2)
- Calm5 (calmodulin 5)
- Gria1 (glutamate receptor, ionotropic, AMPA1 (alpha 1))
- Prkca (protein kinase C, alpha)
- Plcb1 (phospholipase C, beta 1)
- Raf1 (Raf1 proto-oncogene, serine/threonine kinase)
- Ppp1r1a (protein phosphatase 1, regulatory inhibitor subunit 1A)
- Crebbp (CREB binding protein)
- Camk2a (calcium/calmodulin-dependent protein kinase II alpha)
- Itpr2 (inositol 1,4,5-triphosphate receptor 2)
- Map2k1 (mitogen-activated protein kinase kinase 1)
- Rps6ka6 (ribosomal protein S6 kinase A6)
- Prkx (protein kinase, X-linked)
- Map2k2 (mitogen-activated protein kinase kinase 2)
- Camk2g (calcium/calmodulin-dependent protein kinase II gamma)
- Ppp1cb (protein phosphatase 1 catalytic subunit beta)
- Cacna1c (calcium channel, voltage-dependent, L type, alpha 1C subunit)
- Ppp3ca (protein phosphatase 3, catalytic subunit, alpha isoform)
- Rap1a (Rap1a member of RAS oncogene family)
- Ppp3r2 (protein phosphatase 3, regulatory subunit B, alpha isoform (calcineurin B, type II))
- Camk2b (calcium/calmodulin-dependent protein kinase II, beta)
- Grin2c (glutamate receptor, ionotropic, NMDA2C (epsilon 3))
- Camk2d (calcium/calmodulin-dependent protein kinase II, delta)
- Rps6ka3 (ribosomal protein S6 kinase A3)
- Plcb4 (phospholipase C, beta 4)
- Calm1 (calmodulin 1)
- Ppp3r1 (protein phosphatase 3, regulatory subunit B, alpha isoform (calcineurin B, type I))

Pathway: long term potentiation
Long-term potentiation (LTP) is a strengthening of the synapse that can last from hours to days and months. It is thought to underlie information storage and constitute the cellular basis of learning and memory. LTP engages numerous cascades of events on either side of the synapse and is accompanied by changes in gene expression.
Identifier: PW:0000060
Parent terms: part of excitatory synaptic transmission pathway
